MapMan bin: Photosynthesis > photophosphorylation > cytochrome b6/f complex > assembly > CCS cytochrome f/c6 maturation system (system II)
Species: Vanilla planifolia
Database: MapMan bin assignment (PLAZA 5.0)
Identifier: 1.1.2.9.2
Parent bin: Photosynthesis > photophosphorylation > cytochrome b6/f complex > assembly
Child terms with annotated genes: Photosynthesis > photophosphorylation > cytochrome b6/f complex > assembly > CCS cytochrome f/c6 maturation system (system II) > assembly factor (Ccs1/CcsB) (1); Photosynthesis > photophosphorylation > cytochrome b6/f complex > assembly > CCS cytochrome f/c6 maturation system (system II) > assembly factor (Ccs5/CcdA) (3)

Photosynthesis > photophosphorylation > cytochrome b6/f complex > assembly > CCS cytochrome f/c6 maturation system (system II) > assembly factor (Ccs1/CcsB) (1):
- HPP92_018386

Photosynthesis > photophosphorylation > cytochrome b6/f complex > assembly > CCS cytochrome f/c6 maturation system (system II) > assembly factor (Ccs5/CcdA) (3):
- HPP92_027972
- HPP92_027973
- HPP92_018217
